Target: Mrpl10
Organism: Rattus norvegicus (translated from human by orthology)
Identifier: P0C2C4
Protein name: Large ribosomal subunit protein uL10m

Regulation collected from pathway and interaction resources:
- Foxp3 regulates transcription of Mrpl10 [HTRIdb; PMID 20554955]